Citric Acid Cycle in Ezakiella massiliensis Marseille P2951
Subsystem of EMBL GEMs Ezakiella massiliensis Marseille P2951, a genome-scale metabolic model of Ezakiella massiliensis Marseille P2951. It holds 6 reactions and 6 genes.
The model file names no subsystems; reactions are grouped by the subsystem or pathway that their identifiers have in BiGG, VMH, KEGG or MetaCyc, so a group may be only a fragment of its pathway.

1. ATP-Citrate lyase, EC 4.1.3.6
   ATP + Citrate + CoA -> Acetyl-CoA + ADP + Oxaloacetate + Phosphate  (cytosol)

2. Malate dehydrogenase, EC 1.1.1.37
   L-Malate + NAD+ <-> H+ + NADH + Oxaloacetate  (cytosol)
   Genes: WP_075574492.1

3. Oxoglutarate dehydrogenase (dihydrolipoamide S-succinyltransferase), EC 2.3.1.61
   CoA + S Succinyldihydrolipoamide -> Succinyl-CoA + Dihydrolipoamide  (cytosol)

4. Succinyl-CoA synthetase (ADP-forming), EC 6.2.1.5
   ATP + CoA + Succinate <-> ADP + Phosphate + Succinyl-CoA  (cytosol)

5. Citrate lyase, EC 4.1.3.6
   Citrate -> Acetate + Oxaloacetate  (cytosol)
   Genes: WP_075573942.1 and WP_075573943.1 and WP_075573944.1

6. Fumarase, EC 4.2.1.2
   Fumarate + H2O <-> L-Malate  (cytosol)
   Genes: WP_075573945.1 and WP_075573946.1

Genes: WP_075573942.1, WP_075573943.1, WP_075573944.1, WP_075573945.1, WP_075573946.1, WP_075574492.1